Tricarboxylic acid cycle in Falco tinnunculus

Class: Carbohydrate metabolism. Proteins placed by automatic annotation (unreviewed entries).

Sub-pathway: isocitrate from oxaloacetate
Step 2 of 2: aconitate hydratase (EC 4.2.1.3). Genes: ENSFTIG00000005106.1 (A0A8C4U5R5)
  citrate = D-threo-isocitrate [RHEA:10336]

Sub-pathway: succinate from succinyl-CoA (ligase route)
Step 1 of 1: succinate--CoA ligase (ADP-forming) (EC 6.2.1.5). Genes: SUCLA2 (A0A8C4U100)
  succinate + ATP + CoA = succinyl-CoA + ADP + phosphate [RHEA:17661]
Step 1 of 1: succinate--CoA ligase (ADP-forming) (EC 6.2.1.5); succinate--CoA ligase (GDP-forming) (EC 6.2.1.4). Genes: SUCLG1 (A0A8C4VBR0)
  succinate + ATP + CoA = succinyl-CoA + ADP + phosphate [RHEA:17661]
  GTP + succinate + CoA = succinyl-CoA + GDP + phosphate [RHEA:22120]
Step 1 of 1: succinate--CoA ligase (GDP-forming) (EC 6.2.1.4). Genes: ENSFTIG00000011643.1 (A0A8C4UT31), SUCLG2 (A0A8C4UWG8)
  GTP + succinate + CoA = succinyl-CoA + GDP + phosphate [RHEA:22120]

Sub-pathway: fumarate from succinate (eukaryal route)
Step 1 of 1: succinate dehydrogenase (EC 1.3.5.1). Genes: ENSFTIG00000001541.1 (A0A8C4TWF9)
  a quinone + succinate = fumarate + a quinol [RHEA:40523]
  (S)-malate + a quinone = enol-oxaloacetate + a quinol [RHEA:79831]
  (R)-malate + a quinone = enol-oxaloacetate + a quinol [RHEA:79827]
Step 1 of 1: succinate dehydrogenase (EC 1.3.5.1). Genes: ENSFTIG00000012445.1 (A0A8C4UX56)
  a quinone + succinate = fumarate + a quinol [RHEA:40523]
  (S)-malate + a quinone = enol-oxaloacetate + a quinol [RHEA:79831]
  (R)-malate + a quinone = enol-oxaloacetate + a quinol [RHEA:79827]
  a ubiquinone + succinate = a ubiquinol + fumarate [RHEA:13713]

Sub-pathway: (S)-malate from fumarate
Step 1 of 1: fumarate hydratase (EC 4.2.1.2). Genes: ENSFTIG00000012420.1 (A0A8C4UW24)
  (S)-malate = fumarate + H2O [RHEA:12460]
